FMN biosynthesis in Acer yangbiense

Class: Cofactor biosynthesis. Proteins placed by automatic annotation (unreviewed entries).

Other members. Genes: EZV62_026585 (A0A5C7GR56)
